Organism: Spirochaeta africana DSM 8902. Proteins placed by automatic annotation (unreviewed entries).

Sub-pathway: L-homocysteine from S-adenosyl-L-homocysteine
Step 1 of 1: adenosylhomocysteinase (EC 3.13.2.1). Genes: ahcY (Spiaf_0010, H9UF27)
  S-adenosyl-L-homocysteine + H2O = L-homocysteine + adenosine [RHEA:21708]

Pathway: L-homocysteine biosynthesis (amino-acid biosynthesis) in Spirochaeta africana DSM 8902.
